# Tight junction - Indicator indicator (greater honeyguide)
KEGG pathway iin04530
Organism: Indicator indicator (greater honeyguide) (Eukaryotes > Animals > Birds > other Telluraves)
Genes are placed on KEGG's reference pathway by orthology. The organism may not use every step.
Only part of this genome's gene assignments is listed here.
Class: Cellular Processes > Cellular community - eukaryotes

Tight junctions (TJs) are essential for establishing a selectively permeable barrier to diffusion through the paracellular space between neighboring cells. TJs are composed of at least three types of transmembrane protein -occludin, claudin and junctional adhesion molecules (JAMs)- and a cytoplasmic 'plaque' consisting of many different proteins that form large complexes. These are proposed to be involved in junction assembly, barrier regulation, cell polarity, gene transcription, and other pathways.

## Interactions and regulation (reference wiring, genes placed by orthology)
CDC42 activates PARD6G/PARD6B/PARD6A.
PARD6G/PARD6B/PARD6A binds PALS1 and PRKCI.
PRKCI binds AMOT/AMOTL1/AMOTL2.
PRKCI activates PARD3 and LLGL1/LLGL2 by phosphorylation.
AMOT/AMOTL1/AMOTL2 inhibits ARHGAP17.
ARHGAP17 inhibits CDC42.
PARD3 inhibits TIAM1.
LLGL1/LLGL2 binds DLG1 and SCRIB.
PALS1 binds MPP4, PATJ and MPDZ.
PATJ binds AMOT/AMOTL1/AMOTL2.
MPDZ binds AMOT/AMOTL1/AMOTL2.
PPP2CA group (PPP2CA, PPP2CB, PPP2R2B, PPP2R2C, PPP2R2A) inhibits PRKCI by dephosphorylation.
NF2/128977014 [NF2] inhibits AMOT/AMOTL1/AMOTL2.
CLDN23 group (CLDN23, CLDN34, CLDN12, CLDN1, CLDN18, CLDN11, CLDN16, CLDN14, CLDN10, CLDN2, CLDN5, CLDN20, CLDN19, CLDN25, 128968627 [CLDN], 128968631 [CLDN], 128969445 [CLDN], 128970201 [CLDN], 128970734 [CLDN], 128976799 [CLDN], 128976800 [CLDN], 128977373 [CLDN]) binds CLDN23 group.
CLDN23 group binds TJP3 and PARD3.
TJP3 binds PATJ.
JAM2/JAM3 binds JAM2/JAM3.
JAM2/JAM3 binds PARD3.
RHOA activates GATA4.
GATA4 induces expression of CLDN23 group.
NEDD4L ubiquitinates DLG3.
CFTR binds NHERF1.
NHERF1 binds EZR/RDX/MSN.
EZR/RDX/MSN binds ACTB/ACTG1/128972381 [ACTB_G1].
MAPK8/MAPK9/MAPK10 activates JUN by phosphorylation.
YBX3 activates CCND1.
YBX3 induces expression of PCNA.
YBX3 represses expression of ERBB2 and RUNX1.
Calcium cation activates MAP3K5.
MAPK8/MAPK9/MAPK10 activates SRC.
PRKCE activates EZR/RDX/MSN by phosphorylation.
CTTN/128980937 [CTTN] binds ACTR2 group (ACTR2, ACTR3, ACTR3B, ARPC5, ARPC5L, ARPC4, ARPC1B, ARPC1A, ARPC2, 128969387 [ARPC5]), ACTB/ACTG1/128972381 [ACTB_G1] and WHAMM.
The complex of ACTR2 group + ACTB/ACTG1/128972381 [ACTB_G1] + WHAMM binds ACTR2 group.
RHOA activates ROCK1/ROCK2.
ROCK1/ROCK2 activates MYL2.
PARD3 activates PATJ.
RAB13 inhibits PRKACB.
IGSF5 binds IGSF5.
IGSF5 binds MAGI1.
MAGI1 binds ACTN1.
PRKCI binds PARD6G/PARD6B/PARD6A.
PRKCI activates STK11 by phosphorylation.
STK11 activates PRKAA2 group (PRKAA2, PRKAA1, PRKAB2, PRKAB1, PRKAG3, PRKAG2, PRKAG1) by phosphorylation.
PRKAA2 group indirectly activates MYL2 by phosphorylation.
MYL2 activates MYH9 group (MYH9, MYH11, MYH10, MYL9).
ACTB/ACTG1/128972381 [ACTB_G1] binds ACTN1.
MARVELD2 binds MARVELD2.
AFDN binds TJP2.
TJP2 binds RAPGEF2.
CDC42 activates WHAMM.
WHAMM binds ACTR2 group and ACTB/ACTG1/128972381 [ACTB_G1].
ACTR2 group binds ACTB/ACTG1/128972381 [ACTB_G1].

## Genes
PARD3 (128973637): partitioning defective protein 3 [K04237]
PRKACB (128969318): protein kinase A [K04345; EC 2.7.11.11]
PPP2R2B (128973180): serine/threonine-protein phosphatase 2A regulatory subunit B [K04354]
PPP2R2C (128974712): serine/threonine-protein phosphatase 2A regulatory subunit B [K04354]
PPP2R2A (128978731): serine/threonine-protein phosphatase 2A regulatory subunit B [K04354]
PPP2CA (128973038): serine/threonine-protein phosphatase 2A catalytic subunit [K04382; EC 3.1.3.16]
PPP2CB (128975453): serine/threonine-protein phosphatase 2A catalytic subunit [K04382; EC 3.1.3.16]
CDC42 (128977446): cell division control protein 42 [K04393]
MAP3K5 (128980746): mitogen-activated protein kinase kinase kinase 5 [K04426; EC 2.7.11.25]
MAPK8 (128968118): mitogen-activated protein kinase 8/9/10 (c-Jun N-terminal kinase) [K04440; EC 2.7.11.24]
MAPK9 (128973042): mitogen-activated protein kinase 8/9/10 (c-Jun N-terminal kinase) [K04440; EC 2.7.11.24]
MAPK10 (128975485): mitogen-activated protein kinase 8/9/10 (c-Jun N-terminal kinase) [K04440; EC 2.7.11.24]
JUN (128979983): transcription factor AP-1 [K04448]
CCND1 (128974000): G1/S-specific cyclin-D1 [K04503]
RHOA (128971817): Ras homolog gene family, member A [K04513]
ROCK1 (128977259): Rho-associated protein kinase 1 [K04514; EC 2.7.11.39]
PCNA (128978700): proliferating cell nuclear antigen [K04802]
CACNA1D (128971893): voltage-dependent calcium channel L type alpha-1D [K04851]
CFTR (128981058): cystic fibrosis transmembrane conductance regulator [K05031; EC 5.6.1.6]
ERBB2 (128978813): receptor tyrosine-protein kinase erbB-2 [K05083; EC 2.7.10.1]
MAGI1 (128971743): atrophin-1 interacting protein 3 (BAI1-associated protein 1) [K05631]
128972381: actin beta/gamma 1 [K05692]
ACTB (128974445): actin beta/gamma 1 [K05692]
ACTG1 (128976555): actin beta/gamma 1 [K05692]
ACTN1 (128981483): actinin alpha 1/4 [K05699]
AFDN (128980663): afadin [K05702]
SRC (128975208): tyrosine-protein kinase Src [K05704; EC 2.7.10.2]
ITGB1 (128973784): integrin beta 1 [K05719]
TIAM1 (128967642): T-lymphoma invasion and metastasis-inducing protein 1 [K05731]
ARPC5 (128969349): actin related protein 2/3 complex, subunit 5 [K05754]
128969387: actin related protein 2/3 complex, subunit 5 [K05754]
ARPC5L (128976257): actin related protein 2/3 complex, subunit 5 [K05754]
ARPC4 (128971920): actin related protein 2/3 complex, subunit 4 [K05755]
ARPC1B (128974345): actin related protein 2/3 complex, subunit 1A/1B [K05757]
ARPC1A (128974351): actin related protein 2/3 complex, subunit 1A/1B [K05757]
ARPC2 (128967324): actin related protein 2/3 complex, subunit 2 [K05758]
RDX (128973146): radixin [K05762]
MSN (128972591): moesin [K05763]
PRKCI (128970483): atypical protein kinase C iota type [K06069; EC 2.7.11.13]
128968627: claudin [K06087]
128968631: claudin [K06087]
CLDN23 (128968684): claudin [K06087]
128969445: claudin [K06087]
CLDN34 (128969611): claudin [K06087]
CLDN12 (128970023): claudin [K06087]
128970201: claudin [K06087]
CLDN1 (128970633): claudin [K06087]
128970734: claudin [K06087]
CLDN18 (128970792): claudin [K06087]
CLDN11 (128970840): claudin [K06087]
CLDN16 (128970865): claudin [K06087]
CLDN14 (128971462): claudin [K06087]
CLDN10 (128972279): claudin [K06087]
CLDN2 (128972682): claudin [K06087]
CLDN5 (128975693): claudin [K06087]
128976799: claudin [K06087]
128976800: claudin [K06087]
CLDN20 (128977268): claudin [K06087]
128977373: claudin [K06087]
CLDN19 (128977456): claudin [K06087]
CLDN25 (128977967): claudin [K06087]
PALS1 (128981572): MAGUK p55 subfamily member 5 [K06091]
PATJ (128969209): InaD-like protein [K06092]
PARD6G (128967792): partitioning defective protein 6 [K06093]
PARD6B (128975193): partitioning defective protein 6 [K06093]
PARD6A (128979107): partitioning defective protein 6 [K06093]
LLGL1 (128974403): lethal(2) giant larvae protein [K06094]
LLGL2 (128976446): lethal(2) giant larvae protein [K06094]
MPDZ (128979849): multiple PDZ domain protein [K06095]
TJP3 (128978439): tight junction protein 3 [K06097]
TJP2 (128979619): tight junction protein 2 [K06098]
YBX3 (128971218): cold shock domain protein A [K06099]
AMOTL1 (128968926): angiomotin like [K06104]
AMOTL2 (128970675): angiomotin like [K06104]
CTTN (128974177): cortactin [K06106]
128980937: cortactin [K06106]
RAB13 (128978916): Ras-related protein Rab-13 [K06109]
JAM2 (128971455): junctional adhesion molecule 2 [K06735]
JAM3 (128977881): junctional adhesion molecule 3 [K06785]
IGSF5 (128973853): junctional adhesion molecule 4 [K06786]
PRKAA2 (128969682): 5'-AMP-activated protein kinase, catalytic alpha subunit [K07198; EC 2.7.11.31]
PRKAA1 (128979148): 5'-AMP-activated protein kinase, catalytic alpha subunit [K07198; EC 2.7.11.31]
PRKAB2 (128969489): 5'-AMP-activated protein kinase, regulatory beta subunit [K07199]
PRKAB1 (128975673): 5'-AMP-activated protein kinase, regulatory beta subunit [K07199]
PRKAG3 (128966846): 5'-AMP-activated protein kinase, regulatory gamma subunit [K07200]
PRKAG2 (128973735): 5'-AMP-activated protein kinase, regulatory gamma subunit [K07200]
PRKAG1 (128980313): 5'-AMP-activated protein kinase, regulatory gamma subunit [K07200]
STK11 (128980472): serine/threonine-protein kinase 11 [K07298; EC 2.7.11.1]
RAB8B (128972003): Ras-related protein Rab-8B [K07902]
EZR (128980779): ezrin [K08007]
RAPGEF2 (128968623): Rap guanine nucleotide exchange factor 2 [K08018]
RAPGEF6 (128973016): Rap guanine nucleotide exchange factor 6 [K08020]
RUNX1 (128967220): runt-related transcription factor 1 [K08367]
GATA4 (128968892): GATA-binding protein 4 [K09183]
HSPA4 (128973030): heat shock 70kDa protein 4 [K09489]
MYL2 (128975663): myosin regulatory light chain 2 [K10351]
MYH9 (128971172): myosin heavy chain 9/10/11/14 [K10352]
MYH11 (128974415): myosin heavy chain 9/10/11/14 [K10352]
MYH10 (128976455): myosin heavy chain 9/10/11/14 [K10352]
DLG1 (128970582): disks large protein 1 [K12076]
MYL9 (128975181): myosin regulatory light chain 9 [K12755]
NEDD4L (128980046): E3 ubiquitin-protein ligase NEDD4-like [K13305; EC 2.3.2.26]
NHERF1 (128976594): sodium/hydrogen exchange regulatory cofactor NHE-RF1 [K13365]
SCRIB (128970441): protein scribble [K16175]
NF2 (128975897): merlin [K16684]
128977014: merlin [K16684]
AMOT (128972559): angiomotin [K16819]
ACTR2 (128968988): actin-related protein 2 [K17260]
MARVELD2 (128979487): MARVEL domain-containing protein 2 [K17291]
ROCK2 (128969016): Rho-associated protein kinase 2 [K17388; EC 2.7.11.39]
PRKCE (128980661): novel protein kinase C epsilon type [K18050; EC 2.7.11.13]
ACTR3 (128967374): actin-related protein 3 [K18584]
ACTR3B (128973640): actin-related protein 3 [K18584]
WHAMM (128972055): WASP homolog-associated protein with actin, membranes and microtubules [K20479]
ARHGAP17 (128974621): Rho GTPase-activating protein 17 [K20638]
DLG3 (128972512): discs large protein 3 [K21098]
MPP4 (128967081): MAGUK p55 subfamily member 4 [K21109]
CGNL1 (128972035): cingulin-like protein 1 [K21110]
